D-Amino acid metabolism - Paenibacillus protaetiae
KEGG pathway pprt00470
Organism: Paenibacillus protaetiae (Prokaryotes > Bacteria > Bacilli > Paenibacillus)
Genes are placed on KEGG's reference pathway by orthology. The organism may not use every step.
Class: Metabolism > Metabolism of other amino acids

## Staphylopine biosynthesis, L-histidine => staphylopine (module M00949, partly present)
(1) L-Histidine <=> D-Histidine. Reaction R12313. No gene is listed for this step.
(2) D-Histidine => (2S)-2-Amino-4-{[(1R)-1-carboxy-2-(1H-imidazol-4-yl)ethyl]amino}butanoate. S-Adenosyl-L-methionine + D-Histidine <=> (2S)-2-Amino-4-{[(1R)-1-carboxy-2-(1H-imidazol-4-yl)ethyl]amino}butanoate + 5'-Methylthioadenosine (R12341, EC 2.5.1.152). Catalysed by histidine 2-aminobutanoyltransferase: ET464_05575.
(3) (2S)-2-Amino-4-{[(1R)-1-carboxy-2-(1H-imidazol-4-yl)ethyl]amino}butanoate => Staphylopine. Staphylopine + NADP+ + H2O <=> (2S)-2-Amino-4-{[(1R)-1-carboxy-2-(1H-imidazol-4-yl)ethyl]amino}butanoate + Pyruvate + NADPH + H+ (R12237, EC 1.5.1.52). Catalysed by staphylopine/pseudopaline/yersinopine dehydrogenase: ET464_05565, ET464_05570.

## Further reactions
- L-Alanine <=> D-Alanine (R00401, EC 5.1.1.1). Catalysed by alanine racemase: alr (ET464_11015).
- D-Alanine => D-Alanyl-D-alanine. ATP + 2 D-Alanine <=> ADP + Orthophosphate + D-Alanyl-D-alanine (R01150, EC 6.3.2.4). Catalysed by D-alanine-D-alanine ligase: ET464_12400, ET464_16060.
- D-Glutamine => D-Glutamate. D-Glutamine + H2O <=> D-Glutamate + Ammonia (R01579, EC 3.5.1.2). Catalysed by phosphoribosylformylglycinamidine synthase subunit PurQ / glutaminase: purQ (ET464_12200).
- D-Glutamate => UDP-N-acetylmuramoyl-L-alanyl-D-glutamate. ATP + UDP-N-acetylmuramoyl-L-alanine + D-Glutamate <=> ADP + Orthophosphate + UDP-N-acetylmuramoyl-L-alanyl-D-glutamate (R02783, EC 6.3.2.9). Catalysed by UDP-N-acetylmuramoylalanine--D-glutamate ligase: ET464_02510.
- L-Glutamate <=> D-Glutamate (R00260, EC 5.1.1.3). Catalysed by glutamate racemase: murI (ET464_05315), racE (ET464_08490).
- LL-2,6-Diaminoheptanedioate <=> meso-2,6-Diaminoheptanedioate (R02735, EC 5.1.1.7). Catalysed by diaminopimelate epimerase: ET464_03055.
- meso-2,6-Diaminoheptanedioate => L-Lysine. meso-2,6-Diaminoheptanedioate <=> L-Lysine + CO2 (R00451, EC 4.1.1.20). Catalysed by diaminopimelate decarboxylase: lysA (ET464_07165).
- Pseudopaline + NADP+ + H2O <=> N-[(3S)-3-Amino-3-carboxypropyl]-L-histidine + 2-Oxoglutarate + NADPH + H+ (R13703). Catalysed by staphylopine/pseudopaline/yersinopine dehydrogenase: ET464_05565, ET464_05570.
